One subsystem of AGORA2 Prevotella enoeca JCM 12259, a genome-scale metabolic model of Prevotella enoeca JCM 12259, version 2.01: 10 reactions and 11 genes.
Reactions are grouped by the subsystem they have in other AGORA2 strains.

- apoprotein + CoA => acyl carrier protein + H+ + adenosine 3,5-bismonophosphate(4-) in the cytoplasm. acyl-carrier protein synthase (EC 2.7.8.7), encoded by g.242258.CDS.1606.
- beta-alanine + ATP + (R)-Pantoate => AMP + H+ + (R)-Pantothenate + Diphosphate in the cytoplasm. pantothenate synthase (EC 6.3.2.1), encoded by g.242258.CDS.1615 or g.242258.CDS.1806.
- ATP + (R)-Pantothenate => D-4-Phosphopantothenate + ADP + H+ in the cytoplasm. Pantothenate Kinase (EC 2.7.1.33), encoded by g.242258.CDS.534.
- D-4-Phosphopantothenate + ATP + L-cysteine => N-((R)-4-Phosphopantothenoyl)-L-cysteine + AMP + H+ + Diphosphate in the cytoplasm. Phosphopantothenate-Cysteine Ligase (EC 6.3.2.-, 6.3.2.5), encoded by g.242258.CDS.1264 or g.242258.CDS.1736.
- N-((R)-4-Phosphopantothenoyl)-L-cysteine + H+ => CO2 + Pantetheine 4-phosphate in the cytoplasm. Phosphopantothenoylcysteine Decarboxylase (EC 4.1.1.36), encoded by (g.242258.CDS.1264 or g.242258.CDS.1736) and (g.242258.CDS.1264 or g.242258.CDS.1736).
- ATP + H+ + Pantetheine 4-phosphate => Dephospho-CoA + Diphosphate in the cytoplasm. Phosphopantetheine Adenylyltransferase (Ec 2.7.7.3), encoded by g.242258.CDS.215.
- ATP + Dephospho-CoA => ADP + CoA + H+ in the cytoplasm. Dephospho Coenzyme A Kinase (EC 2.7.1.24), encoded by g.242258.CDS.2122.
- D-4-Phosphopantothenate + CTP + L-cysteine => N-((R)-4-Phosphopantothenoyl)-L-cysteine + CMP + H+ + Diphosphate in the cytoplasm. (R)-4-Phosphopantothenate:L-Cysteine Ligase Ec:6.3.2.5, encoded by g.242258.CDS.1736 or g.242258.CDS.1264.
- 2-Dehydropantoate <=> 3-methyl-2-oxobutanoate + formaldehyde in the cytoplasm. 2 dehydropantoate formaldehyde lyase 3 methyl 2 oxobutanoate forming, encoded by g.242258.CDS.447.
- 3-methyl-2-oxobutanoate + H2O + 5,10-Methylenetetrahydrofolate => 2-Dehydropantoate + 5,6,7,8-Tetrahydrofolate in the cytoplasm. 3-methyl-2-oxobutanoate hydroxymethyltransferase (EC 2.1.2.11), encoded by g.242258.CDS.2638 or g.242258.CDS.2061 or g.242258.CDS.447.

Genes: g.242258.CDS.447, g.242258.CDS.1606, g.242258.CDS.2122, g.242258.CDS.2638, g.242258.CDS.2061, g.242258.CDS.1615, g.242258.CDS.1806, g.242258.CDS.534, g.242258.CDS.1264, g.242258.CDS.1736, g.242258.CDS.215

Subsystem: CoA synthesis